LPS O-antigen biosynthesis in Stutzerimonas nosocomialis

Class: Bacterial outer membrane biogenesis. Proteins placed by automatic annotation (unreviewed entries).

Member: dTDP-4-dehydrorhamnose reductase (EC 1.1.1.133). Genes: DN820_06860 (A0A5R9QGP8), rfbD (DN820_03725, A0A5R9QIN7), rfbD (DN820_00560, A0A5R9QJS4)
  dTDP-beta-L-rhamnose + NADP(+) = dTDP-4-dehydro-beta-L-rhamnose + NADPH + H(+) [RHEA:21796]
